Organism: Saccharum spontaneum
Source: MapMan bin assignment (PLAZA 5.0)

Genes assigned to this bin (4):
Sspon.02G0000700-1A, Sspon.02G0000700-2C, Sspon.02G0000700-3D, Sspon.04G0036220-1D

MapMan bin: Vesicle trafficking > ER export trafficking > vesicle tethering > TRAPP-I tethering complex > component TRAPPC2/TRS20
Identifier: 22.1.3.1.2
Parent bin: Vesicle trafficking > ER export trafficking > vesicle tethering > TRAPP-I tethering complex
